A KEGG organism pathway
Organism: Spiroplasma poulsonii (Prokaryotes > Bacteria > Mycoplasmatota > Spiroplasma)
Genes are placed on KEGG's reference pathway by orthology. The organism may not use every step.
Only part of this genome's gene assignments is listed here.

[Genes]
ligA (MNU24_04720): NAD-dependent DNA ligase LigA [K01972; EC 6.5.1.2]
MNU24_03025: DNA polymerase III subunit alpha [K02337; EC 2.7.7.7]
dnaN (MNU24_05075): DNA polymerase III subunit beta [K02338; EC 2.7.7.7]
holA (MNU24_05835): DNA polymerase III subunit delta [K02340; EC 2.7.7.7]
MNU24_05025: DNA polymerase III subunit delta' [K02341; EC 2.7.7.7]
dnaX (MNU24_05045): DNA polymerase III subunit gamma/tau [K02343; EC 2.7.7.7]
xseA (MNU24_01345): exodeoxyribonuclease VII large subunit [K03601; EC 3.1.11.6]
xseB (MNU24_01340): exodeoxyribonuclease VII small subunit [K03602; EC 3.1.11.6]
MNU24_06930: PolC-type DNA polymerase III [K03763; EC 2.7.7.7]

Name of this pathway: Mismatch repair - Spiroplasma poulsonii
KEGG pathway spou03430
Class: Genetic Information Processing > Replication and repair
